A6IGM0
Organism: Rattus norvegicus (translated from human by orthology)
Identifier: A6IGM0

Regulation collected from pathway and interaction resources:
- Mapk1 activates A6IGM0 [HINT, HPRD, HuRI, IntAct, Kinexus, Lit-BM-17, NetPath, PhosphoPoint, PhosphoSite, RLIMS-P, SIGNOR, SPIKE, Wang; PMID 10419510, 10601328, 16148006, 33961781, 9857190, 25241761, 11493009, 18083107, 26186194]
- Mapk3 (Mitogen-activated protein kinase 3) activates A6IGM0 [HINT, HPRD, Kinexus, NetPath, PhosphoPoint, PhosphoSite, SIGNOR, SPIKE, Wang; PMID 10419510, 9857190, 10066421, 11493009, 18083107]
- Prkaca inhibits A6IGM0 [HPRD, PhosphoPoint, PhosphoSite, SIGNOR; PMID 10601328, 11749379]
- Mapk7 activates A6IGM0 [CancerCellMap, HPRD, NetPath, PhosphoPoint, Wang; PMID 12042304]
- Signalling regulators without a cited paper, each activates A6IGM0: F7F6U3, Hat1, Hck, Kat7 [Cui2007, Wang]
- A0A0G2JSI8 regulates transcription of A6IGM0 [HTRIdb; PMID 20610535]
- Foxp3 regulates transcription of A6IGM0 [HTRIdb; PMID 20554955]